Valine, leucine and isoleucine biosynthesis in Chimaeribacter coloradensis
Subsystem of 2060068.4 (emmamglass/ProbioticsAndWomensHealth), a genome-scale metabolic model of Chimaeribacter coloradensis. It holds 17 reactions and 15 genes.
The model file names no subsystems; reactions are grouped by the subsystem or pathway that their identifiers have in BiGG, VMH, KEGG or MetaCyc, so a group may be only a fragment of its pathway.
Identifiers like gqu:AWC35_08595 are KEGG genes, often of other species, which seem to stand in for this genome's matching genes.

- 2 Pyruvate + H+ => CO2 + (2S)-2-hydroxy-2-methyl-3-oxobutanoate in the cytosol. (S)-2-acetolactate pyruvate-lyase (carboxylating) (EC 2.2.1.6, 4.1.3.18), encoded by gqu:AWC35_08595 or sof:NCTC11214_01482 or gqu:AWC35_12340 or rub:GBA63_11955 or rox:BV494_13495.
- NADPH + H+ + (2S)-2-hydroxy-2-methyl-3-oxobutanoate <=> NADP + (2R)-2,3-dihydroxy-3-methylbutanoate in the cytosol. (R)-2,3-Dihydroxy-3-methylbutanoate:NADP+ oxidoreductase (isomerizing) (EC 1.1.1.86), encoded by serm:CLM71_22755.
- (2R)-2,3-dihydroxy-3-methylbutanoate => H2O + 3-Methyl-2-oxobutanoate in the cytosol. (R)-2,3-Dihydroxy-3-methylbutanoate hydro-lyase (EC 4.2.1.9), encoded by sfo:Z042_10960.
- H2O + Acetyl-CoA + 3-Methyl-2-oxobutanoate => 2-Isopropylmalate + CoA + H+ in the cytosol. 2-Isopropylmalate Synthase (EC 2.3.3.13, 4.1.3.12), encoded by eame:GXP68_17520.
- 2-Isopropylmalate <=> H2O + 2-Isopropylmaleate in the cytosol. Isopropylmalate Isomerase (EC 4.2.1.33), encoded by smaf:D781_0696 or eame:GXP68_17530.
- 3-Isopropylmalate <=> 2-Isopropylmaleate + H2O in the cytosol. Isopropylmalate Isomerase (EC 4.2.1.33), encoded by smaf:D781_0696 or eame:GXP68_17530.
- Pyruvate + L-Valine <=> L-Alanine + 3-Methyl-2-oxobutanoate in the cytosol. Valine--Pyruvate Aminotransferase (EC 2.6.1.66), encoded by rah:Rahaq_0012 or lhk:LHK_02491 or rah:Rahaq_1259.
- (2S)-2-hydroxy-2-methyl-3-oxobutanoate <=> 2-Oxo-3-hydroxyisovalerate in the cytosol. (S)-2-Acetolactate methylmutase (EC 1.1.1.86, 5.4.99.3), encoded by serm:CLM71_22755.
- NADP + 2,3-Dihydroxy-isovalerate <=> NADPH + H+ + 2-Oxo-3-hydroxyisovalerate in the cytosol. (R)-2,3-Dihydroxy-3-methylbutanoate:NADP+ oxidoreductase (EC 1.1.1.86), encoded by serm:CLM71_22755.
- 3-Isopropylmalate + NAD <=> 2-isopropyl-3-oxosuccinate + NADH + H+ in the cytosol. (2R,3S)-3-isopropylmalate:NAD+ oxidoreductase (EC 1.1.1.85), encoded by laz:A8A57_10900 or smac:SMDB11_0057.
- D-Citramalate <=> H2O + Citraconate in the cytosol. (R)-2-Methylmalate Hydro-Lyase (EC 4.2.1.35), encoded by smaf:D781_0696 or eame:GXP68_17530.
- Citraconate + H2O <=> D-erythro-3-Methylmalate in the cytosol. 2-methylmaleate hydratase, encoded by smaf:D781_0696 or eame:GXP68_17530.
- D-erythro-3-Methylmalate + NAD => NADH + CO2 + 2-Oxobutyrate in the cytosol. (2R,3S)-3-methylmalate:NAD+ oxidoreductase (EC 1.1.1.85), encoded by laz:A8A57_10900 or smac:SMDB11_0057.
- Pyruvate + H+ + 2-Oxobutyrate <=> CO2 + 2-Aceto-2-hydroxybutanoate in the cytosol. Acetolactate Synthase (EC 2.2.1.6), encoded by gqu:AWC35_08595 or sof:NCTC11214_01482 or gqu:AWC35_12340 or rub:GBA63_11955 or rox:BV494_13495.
- 2-Aceto-2-hydroxybutanoate <=> (R)-3-Hydroxy-3-methyl-2-oxopentanoate in the cytosol. (S)-2-Aceto-2-hydroxybutanoate:NADP+ oxidoreductase (isomerizing) (EC 1.1.1.86, 5.4.99.3), encoded by serm:CLM71_22755.
- NADP + 2,3-Dihydroxy-3-methylvalerate <=> NADPH + H+ + (R)-3-Hydroxy-3-methyl-2-oxopentanoate in the cytosol. (R)-2,3-Dihydroxy-3-methylpentanoate:NADP+ oxidoreductase (EC 1.1.1.86), encoded by serm:CLM71_22755.
- 2,3-Dihydroxy-3-methylvalerate => H2O + 3MOP in the cytosol. Dihydroxy-Acid Dehydratase (EC 4.2.1.9), encoded by sfo:Z042_10960.